A KEGG organism pathway
Organism: Christiangramia sp. OXR-203 (Prokaryotes > Bacteria > Bacteroidota > Christiangramia)
Projected from a reference pathway through KEGG orthologs, so not all of it need apply to this organism.
Only part of this genome's gene assignments is listed here.

## Genes
- secG (T8I65_14835): preprotein translocase subunit SecG [K03075]
- ftsY (T8I65_04810): fused signal recognition particle receptor [K03110]

This pathway is Bacterial secretion system - Christiangramia sp. OXR-203.
KEGG pathway chrn03070
Class: Environmental Information Processing > Membrane transport
